Pyridoxine 5'-phosphate biosynthesis in Eikenella longinqua

Class: Cofactor biosynthesis. Proteins placed by automatic annotation (unreviewed entries).

Sub-pathway: pyridoxine 5'-phosphate from D-erythrose 4-phosphate
Step 3 of 5: phosphoserine transaminase (EC 2.6.1.52). Genes: serC (A7P95_06390, A0A1A9RXG2)
  O-phospho-L-serine + 2-oxoglutarate = 3-phosphooxypyruvate + L-glutamate [RHEA:14329]
  4-(phosphooxy)-L-threonine + 2-oxoglutarate = (R)-3-hydroxy-2-oxo-4-phosphooxybutanoate + L-glutamate [RHEA:16573]
Step 4 of 5: 4-hydroxythreonine-4-phosphate dehydrogenase (EC 1.1.1.262). Genes: pdxA (A7P95_09230, A0A1A9RVK5)
  4-(phosphooxy)-L-threonine + NAD(+) = 3-amino-2-oxopropyl phosphate + CO2 + NADH [RHEA:32275]
Step 5 of 5: pyridoxine 5'-phosphate synthase (EC 2.6.99.2). Genes: pdxJ (A7P95_10260, A0A1A9RTG8)
  3-amino-2-oxopropyl phosphate + 1-deoxy-D-xylulose 5-phosphate = pyridoxine 5'-phosphate + phosphate + 2 H2O + H(+) [RHEA:15265]
